Organism: Alkalicella caledoniensis. Proteins placed by automatic annotation (unreviewed entries).

Sub-pathway: glycine from L-serine
Step 1 of 1: glycine hydroxymethyltransferase (EC 2.1.2.1). Genes: glyA (HYG86_10500, A0A7G9W8Z8)
  (6R)-5,10-methylene-5,6,7,8-tetrahydrofolate + glycine + H2O = (6S)-5,6,7,8-tetrahydrofolate + L-serine [RHEA:15481]

Pathway: glycine biosynthesis (amino-acid biosynthesis) in Alkalicella caledoniensis.
